AMP biosynthesis via salvage pathway in Providencia heimbachae ATCC 35613

Class: Purine metabolism. Proteins placed by automatic annotation (unreviewed entries).

Sub-pathway: AMP from ADP
Step 1 of 1: adenylate kinase (EC 2.7.4.3). Genes: adk (M998_3157, A0A1B7JMN4)
  AMP + ATP = 2 ADP [RHEA:12973]

Sub-pathway: AMP from adenine
Step 1 of 1: adenine phosphoribosyltransferase (EC 2.4.2.7). Genes: apt (M998_3152, A0A1B7JMM7)
  AMP + diphosphate = 5-phospho-alpha-D-ribose 1-diphosphate + adenine [RHEA:16609]
